Organism: Musa acuminata
Source: MapMan bin assignment (PLAZA 5.0)

Genes assigned to this bin (4):
Ma01_g12020 Ma03_g12150 Ma07_g08720 Ma11_g10290

MapMan bin: RNA processing > pre-mRNA splicing > spliceosome-associated non-snRNP factor activities > splicing factor (NSR)
Identifier: 16.2.6.6
Parent bin: RNA processing > pre-mRNA splicing > spliceosome-associated non-snRNP factor activities
